Organism: Cucumis sativus
Source: MapMan bin assignment (MapMan store resource 536)

Genes assigned to this bin (2):
- csav3_7g026030
- csav3_5g034220

MapMan bin: Lipid metabolism > sphingolipid metabolism > sphingolipid transport > sphingosine transfer protein (ACD11)
Identifier: 5.4.4.1
Parent bin: Lipid metabolism > sphingolipid metabolism > sphingolipid transport
